A KEGG organism pathway
Organism: Methanobacterium alkalithermotolerans (Prokaryotes > Archaea > Methanobacteriota > Methanobacterium)
The steps and any description are KEGG's general ones. This genome's genes are matched to them by orthology.

## Reactions
Acetyl-CoA => Acetoacetyl-CoA. 2 Acetyl-CoA <=> CoA + Acetoacetyl-CoA (R00238, EC 2.3.1.9). Catalysed by acetyl-CoA C-acetyltransferase: HYG87_03280.
2-Phosphoglycolate => Glycolate. 2-Phosphoglycolate + H2O <=> Glycolate + Orthophosphate (R01334, EC 3.1.3.18). Catalysed by phosphoglycolate phosphatase: HYG87_04515.
Glycine => L-Serine. 5,10-Methylenetetrahydrofolate + Glycine + H2O <=> Tetrahydrofolate + L-Serine (R00945, EC 2.1.2.1). Catalysed by glycine hydroxymethyltransferase: HYG87_06120.
Glycine => Ammonia. Glycine + Tetrahydrofolate + NAD+ <=> 5,10-Methylenetetrahydrofolate + Ammonia + CO2 + NADH + H+ (R01221, EC 1.4.1.27). Catalysed by dihydrolipoyl dehydrogenase: HYG87_07625.
(S)-Malate <=> Oxaloacetate. (S)-Malate + NAD+ <=> Oxaloacetate + NADH + H+ (R00342, EC 1.1.1.37). Catalysed by malate dehydrogenase: HYG87_10120.
L-Glutamate => L-Glutamine. ATP + L-Glutamate + Ammonia <=> ADP + Orthophosphate + L-Glutamine (R00253, EC 6.3.1.2). Catalysed by glutamine synthetase: glnA (HYG87_07195), HYG87_08445.
Acetate => Acetyl-CoA. ATP + Acetate + CoA <=> AMP + Diphosphate + Acetyl-CoA (R00235, EC 6.2.1.1). Catalysed by acetyl-CoA synthetase: acs (HYG87_01070), HYG87_02755, acs (HYG87_07415), acs (HYG87_09960).

The pathway described above: Glyoxylate and dicarboxylate metabolism - Methanobacterium alkalithermotolerans
KEGG pathway meme00630
Class: Metabolism > Carbohydrate metabolism
